L-phenylalanine degradation in Penicillium solitum

Class: Amino-acid degradation. Proteins placed by automatic annotation (unreviewed entries).

Sub-pathway: acetoacetate and fumarate from L-phenylalanine
Step 6 of 6: fumarylacetoacetase (EC 3.7.1.2). Genes: PENSOL_c118G11962 (A0A1V6Q5K4), PENSOL_c075G01063 (A0A1V6QFF0)
  4-fumarylacetoacetate + H2O = acetoacetate + fumarate + H(+) [RHEA:10244]

Not placed at a step:
Other members. Genes: PENSOL_c118G04495 (A0A1V6Q5I8), PENSOL_c075G09240 (A0A1V6QFE2), PENSOL_c075G09343 (A0A1V6QFF1), PENSOL_c010G06931 (A0A1V6RA25), PENSOL_c007G11014 (A0A1V6RCM1)
